A KEGG organism pathway
Organism: Plectropomus leopardus (leopard coralgrouper) (Eukaryotes > Animals > Fishes > other Teleostei)
Derived from the reference map by orthology, which does not show that the pathway is active here.

[Interactions and regulation (reference wiring, genes placed by orthology)]
* Key: -> activation, -| inhibition, => induced expression, =| repressed expression, --- binding, -+- dissociation, ..> indirect effect, -/- lost interaction, ... state change.
* ins/insb -> insra/insrb
* insra/insrb -> irs2b group (irs2b, irs4b, si:ch73-335l21.1, si:ch211-284e13.4, 121962687 [IRS2])
* irs2b group -> pik3cb group (pik3cb, pik3cd, pik3r2, pik3r1, pik3r3b, 121951130 [PIK3CA_B_D], 121963985 [PIK3CA_B_D], 121938061 [PIK3R1_2_3], 121939825 [PIK3R1_2_3], 121951302 [PIK3R1_2_3])
* pik3cb group -> Phosphatidylinositol-3,4,5-trisphosphate
* Phosphatidylinositol-3,4,5-trisphosphate -> akt3b group (akt3b, akt2, akt1, akt3a, 121952131 [AKT])
* akt3b group -> adcy2a group (adcy2a, adcy2b, adcy3a, adcy3b, adcy5, adcy7, adcy8, adcy9a, adcy9b, 121941164 [ADCY1], 121946801 [ADCY6], si:dkey-206f10.1)
* akt3b group -| foxo1a group (foxo1a, foxo3a, foxo3b, foxo6b, 121952132 [FOXO1]) (phosphorylation)
* akt3b group -> mtor/rptor/akt1s1 (phosphorylation)
* akt3b group -> prkaa2 group (prkaa2, prkaa1, prkab1b, prkab2, prkab1a, prkag3b, prkag2b, prkag1, prkag3a) (indirect effect)
* adcy2a group -> 3',5'-Cyclic AMP
* 3',5'-Cyclic AMP -> prkacab group (prkacab, prkacbb, prkacaa, prkacba)
* prkacab group -| foxo1a group (phosphorylation)
* foxo1a group => sod2; cat; atg5
* prkaa2 group -| mtor/rptor/akt1s1
* mtor/rptor/akt1s1 -> rps6kb1b/rps6kb1a/121941910 [RPS6KB] (phosphorylation)
* igf3/igf1 -> igf1rb/igf1ra
* igf1rb/igf1ra -> hrasb/kras/121956927 [KRAS]
* hrasb/kras/121956927 [KRAS] -> pik3cb group
* ins group (ins, insb, igf3, igf1) -> igf1rb/igf1ra
* igf1rb/igf1ra -> si:ch73-335l21.1/si:ch211-284e13.4; pik3cb group
* si:ch73-335l21.1/si:ch211-284e13.4 -> pik3cb group
* akt3b group -| foxo3a/foxo3b/foxo6b (phosphorylation)
* akt3b group -> mtor/rptor (phosphorylation)
* foxo3a/foxo3b/foxo6b => sod2/sod1; hspa8b group (hspa8b, hsc70, hspa1b, crtam, hspb6, 121938422 [HSPA1_6_8], 121938774 [HSPA1_6_8], 121952285 [HSPA1_6_8], 121956354 [HSPA1_6_8], 121956355 [HSPA1_6_8], 121952943 [CRYAB])
* mtor/rptor -> rps6kb1b/rps6kb1a/121941910 [RPS6KB] (phosphorylation)
* mtor/rptor -| eif4ebp2
* eif4ebp2 => sod2/sod1; hspa8b group
* sirt1 -> foxo1a group
* prkaa2 group -| mtor/rptor
* 121955313 [HDAC1_2] -| sirt1 (indirect effect)
* insra/insrb -> si:ch73-335l21.1/si:ch211-284e13.4; pik3cd group (pik3cb, pik3cd, 121951130 [PIK3CA_B_D], 121963985 [PIK3CA_B_D])
* si:ch73-335l21.1/si:ch211-284e13.4 -> pik3cd group
* pik3cd group -> Phosphatidylinositol-3,4,5-trisphosphate
* rps6kb1b/rps6kb1a/121941910 [RPS6KB] -| foxa2/121955699 [FOXA2]
* foxa2/121955699 [FOXA2] => sod2; cat
* foxo3a/foxo3b/foxo6b => sod2; cat
* sirt1 -> foxo3a/foxo3b/foxo6b

[Genes]
* pik3cb (121942910): phosphatidylinositol 4,5-bisphosphate 3-kinase catalytic subunit beta isoform [K00922; EC 2.7.1.153]
* pik3cd (121947071): phosphatidylinositol 4,5-bisphosphate 3-kinase catalytic subunit delta isoform isoform X1 [K00922; EC 2.7.1.153]
* 121951130: phosphatidylinositol 4,5-bisphosphate 3-kinase catalytic subunit alpha isoform [K00922; EC 2.7.1.153]
* 121963985: phosphatidylinositol 4,5-bisphosphate 3-kinase catalytic subunit alpha isoform-like isoform X1 [K00922; EC 2.7.1.153]
* 121938061: phosphatidylinositol 3-kinase regulatory subunit alpha [K02649]
* 121939825: phosphatidylinositol 3-kinase regulatory subunit gamma-like [K02649]
* 121951302: phosphatidylinositol 3-kinase regulatory subunit gamma-like [K02649]
* pik3r2 (121951926): phosphatidylinositol 3-kinase regulatory subunit beta [K02649]
* pik3r1 (121959511): phosphatidylinositol 3-kinase regulatory subunit alpha [K02649]
* pik3r3b (121962939): LOW QUALITY PROTEIN: phosphoinositide-3-kinase, regulatory subunit 3b (gamma) [K02649]
* hrasb (121949870): HRas proto-oncogene, GTPase b [K02833]
* 121938422: heat shock 70 kDa protein 1-like [K03283]
* 121938774: heat shock cognate 70 kDa protein-like [K03283]
* hspa8b (121943093): heat shock protein family A (Hsp70) member 8b [K03283]
* hsc70 (121946090): heat shock cognate 71 kDa protein [K03283]
* hspa1b (121946603): heat shock 70 kDa protein-like [K03283]
* 121952285: LOW QUALITY PROTEIN: heat shock cognate 71 kDa protein-like [K03283]
* crtam (121952288): heat shock cognate 71 kDa protein-like [K03283]
* 121956354: LOW QUALITY PROTEIN: heat shock 70 kDa protein 1-like [K03283]
* 121956355: heat shock 70 kDa protein 1-like [K03283]
* clpb (121942801): ATP-dependent Clp protease ATP-binding subunit ClpB [K03695]
* cat (121950053): LOW QUALITY PROTEIN: catalase [K03781; EC 1.11.1.6]
* prkacab (121941832): cAMP-dependent protein kinase catalytic subunit alpha [K04345; EC 2.7.11.11]
* prkacbb (121951289): cAMP-dependent protein kinase catalytic subunit beta [K04345; EC 2.7.11.11]
* prkacaa (121956428): protein kinase, cAMP-dependent, catalytic, alpha, genome duplicate a isoform X1 [K04345; EC 2.7.11.11]
* prkacba (121966133): protein kinase, cAMP-dependent, catalytic, beta a isoform X1 [K04345; EC 2.7.11.11]
* akt3b (121941580): RAC-gamma serine/threonine-protein kinase [K04456; EC 2.7.11.1]
* akt2 (121943028): RAC-beta serine/threonine-protein kinase [K04456; EC 2.7.11.1]
* 121952131: RAC-beta serine/threonine-protein kinase-like [K04456; EC 2.7.11.1]
* akt1 (121953281): RAC-alpha serine/threonine-protein kinase [K04456; EC 2.7.11.1]
* akt3a (121954611): RAC-gamma serine/threonine-protein kinase isoform X1 [K04456; EC 2.7.11.1]
* ins (121938184): insulin [K04526]
* insb (121948354): preproinsulin b [K04526]
* insra (121950966): LOW QUALITY PROTEIN: insulin receptor a [K04527; EC 2.7.10.1]
* insrb (121966672): insulin receptor b [K04527; EC 2.7.10.1]
* sod2 (121962358): superoxide dismutase [Mn], mitochondrial [K04564; EC 1.15.1.1]
* sod1 (121952850): superoxide dismutase [Cu-Zn] [K04565; EC 1.15.1.1]
* 121941910: ribosomal protein S6 kinase beta-2-like [K04688; EC 2.7.11.1]
* rps6kb1b (121942813): LOW QUALITY PROTEIN: ribosomal protein S6 kinase beta-1-like [K04688; EC 2.7.11.1]
* rps6kb1a (121952739): ribosomal protein S6 kinase beta-1 [K04688; EC 2.7.11.1]
* igf1rb (121941149): insulin-like growth factor 1b receptor [K05087; EC 2.7.10.1]
* igf1ra (121949679): insulin-like growth factor 1a receptor isoform X1 [K05087; EC 2.7.10.1]
* igf3 (121947581): insulin-like growth factor 3 [K05459]
* igf1 (121961360): insulin-like growth factor I [K05459]
* 121955313: histone deacetylase 2-like [K06067; EC 3.5.1.98]
* irs2b (121949440): insulin receptor substrate 2 [K07187]
* irs4b (121961832): insulin receptor substrate 2-B [K07187]
* 121962687: insulin receptor substrate 2-like [K07187]
* prkaa2 (121940022): 5'-AMP-activated protein kinase catalytic subunit alpha-2 [K07198; EC 2.7.11.31]
* prkaa1 (121959651): 5'-AMP-activated protein kinase catalytic subunit alpha-1 [K07198; EC 2.7.11.31]
* prkaa1 (121959685): 5'-AMP-activated protein kinase catalytic subunit alpha-1 [K07198; EC 2.7.11.31]
* prkab1b (121944865): 5'-AMP-activated protein kinase, regulatory beta subunit [K07199]
* prkab2 (121951008): 5'-AMP-activated protein kinase, regulatory beta subunit [K07199]
* prkab1a (121960158): 5'-AMP-activated protein kinase, regulatory beta subunit [K07199]
* prkag3b (121948724): 5'-AMP-activated protein kinase, regulatory gamma subunit [K07200]
* prkag2b (121951088): 5'-AMP-activated protein kinase, regulatory gamma subunit [K07200]
* prkag1 (121955793): 5'-AMP-activated protein kinase, regulatory gamma subunit [K07200]
* prkag3a (121962770): 5'-AMP-activated protein kinase, regulatory gamma subunit [K07200]
* foxo1a (121942960): forkhead box protein O1-A [K07201]
* 121952132: forkhead box protein O1-A-like [K07201]
* mtor (121946537): serine/threonine-protein kinase mTOR [K07203; EC 2.7.11.1]
* rptor (121941941): LOW QUALITY PROTEIN: regulatory-associated protein of mTOR [K07204]
* kras (121949688): GTPase KRas isoform X1 [K07827]
* 121956927: zgc:55558 [K07827]
* foxa2 (121953858): forkhead box protein A2 [K08035]
* 121955699: LOW QUALITY PROTEIN: hepatocyte nuclear factor 3-beta-like [K08035]
* 121941164: adenylate cyclase type 1-like [K08041; EC 4.6.1.1]
* adcy2a (121946261): adenylate cyclase 2 [K08042; EC 4.6.1.1]
* adcy2b (121957695): adenylate cyclase 2 [K08042; EC 4.6.1.1]
* adcy3a (121945854): adenylate cyclase 3 [K08043; EC 4.6.1.1]
* adcy3b (121955311): adenylate cyclase 3 [K08043; EC 4.6.1.1]
* adcy5 (121948834): adenylate cyclase 5 [K08045; EC 4.6.1.1]
* 121946801: adenylate cyclase 6 [K08046; EC 4.6.1.1]
* adcy7 (121939187): adenylate cyclase 7 [K08047; EC 4.6.1.1]
* adcy8 (121951261): adenylate cyclase 8 [K08048; EC 4.6.1.1]
* si:dkey-206f10.1 (121955835): adenylate cyclase 8 [K08048; EC 4.6.1.1]
* adcy9a (121941820): adenylate cyclase 9 [K08049; EC 4.6.1.1]
* adcy9b (121956605): adenylate cyclase 9 [K08049; EC 4.6.1.1]
* atg5 (121945615): autophagy protein 5 [K08339]
* foxo3a (121953155): forkhead box protein O3a [K09408]
* foxo3b (121955198): forkhead box protein O3B [K09408]
* foxo6b (121957864): forkhead box protein O6b [K09408]
* hspb6 (121946119): crystallin, alpha B [K09542]
* 121952943: crystallin, alpha B [K09542]
* sirt1 (121954969): NAD-dependent protein deacetylase sirtuin-1 [K11411; EC 2.3.1.286]
* si:ch73-335l21.1 (121939025): insulin receptor substrate 1-B [K16172]
* si:ch211-284e13.4 (121952980): insulin receptor substrate 1-B [K16172]
* akt1s1 (121957065): uncharacterized protein akt1s1 [K16184]
* eif4ebp2 (121954562): eukaryotic translation initiation factor 4E binding protein 2 [K18644]

This pathway is Longevity regulating pathway - multiple species - Plectropomus leopardus (leopard coralgrouper).
KEGG pathway plep04213
Class: Organismal Systems > Aging
